Organism: Marchantia polymorpha
Source: MapMan bin assignment (PLAZA 5.0)

Component LFR (1):
Mapoly0008s0256

Component G2481-1 (1):
Mapoly0052s0086

Component DSSP-related (1):
Mapoly0105s0004

Component LUH (2):
Mapoly0033s0155, Mapoly0023s0181

MapMan bin: Chromatin organisation > nucleosome remodeling > SWI/SNF chromatin remodeling complexes > plant-specific components
Identifier: 12.4.1.3
Parent bin: Chromatin organisation > nucleosome remodeling > SWI/SNF chromatin remodeling complexes
Child terms with annotated genes: Chromatin organisation > nucleosome remodeling > SWI/SNF chromatin remodeling complexes > plant-specific components > component LFR (1); Chromatin organisation > nucleosome remodeling > SWI/SNF chromatin remodeling complexes > plant-specific components > component G2481-1 (1); Chromatin organisation > nucleosome remodeling > SWI/SNF chromatin remodeling complexes > plant-specific components > component DSSP-related (1); Chromatin organisation > nucleosome remodeling > SWI/SNF chromatin remodeling complexes > plant-specific components > component LUH (2)
